1777.3 (emmamglass/ProbioticsAndWomensHealth): Metabolism of xenobiotics by cytochrome P450
Organism: Mycobacterium gastri
29 reactions and 14 genes.
The model file names no subsystems; reactions are grouped by the subsystem or pathway that their identifiers have in BiGG, VMH, KEGG or MetaCyc, so a group may be only a fragment of its pathway.
The model names genes by KEGG entries, such as mir:OCQ_50400. These are probably homologs, not this organism's own genes.

1. Trichloroethanol:NAD+ oxidoreductase (rxn32682_c), EC 1.1.1.1
   Chloral hydrate + NADH + H+ <=> Trichloroethanol + H2O + NAD  (cytosol)
   Genes: mir:OCQ_50400 or mkn:MKAN_11295 or bts:Btus_1061 or esi:Exig_1536 or rpb:RPB_1148 or mkn:MKAN_00545 or mkn:MKAN_03160 or mkn:MKAN_07995 or mfj:MFLOJ_58300 or lbj:LBJ_2359 or mmi:MMAR_2782 or mdx:BTO20_12475

2. glutathione-S-transferase (rxn16246_c), EC 2.5.1.18
   2,3-Epoxyaflatoxin B1 + GSH <=> Aflatoxin B1exo-8,9-epoxide-GSH  (cytosol)
   Genes: syd:Syncc9605_1636

3. 1,1-Dichloroethylene-Epoxide:Glutathione S-(Chloroepoxyethyl)Transferase [2-(S-Glutathionyl)Acetyl-Chloride-Forming] (rxn04895_c), EC 2.5.1.18
   2,2-Dichlorooxirane + GSH <=> 2-(S-Glutathionyl)acetyl chloride + Cl- + H+  (cytosol)
   Genes: syd:Syncc9605_1636

4. Trichloroethene:Glutathione S-(1,2-Dichlorovinyl)Transferase (rxn04903_c), EC 2.5.1.18
   TCE + GSH <=> DCVG + H+ + Cl-  (cytosol)
   Genes: syd:Syncc9605_1636

5. 2-(S-Glutathionyl)Acetyl-Chloride:Glutathione 2-(S-Glutathionyl)Acetyltransferase (rxn07181_c), EC 2.5.1.18
   GSH + 2-(S-Glutathionyl)acetyl chloride <=> 2-(S-Glutathionyl)acetyl glutathione + H+ + Cl-  (cytosol)
   Genes: syd:Syncc9605_1636

6. Chloroacetyl-Chloride:Glutathione S-Chloroacetyltransferase (rxn04896_c), EC 2.5.1.18
   Chloroacetyl chloride + GSH <=> S-(2-Chloroacetyl)glutathione + H+ + Cl-  (cytosol)
   Genes: syd:Syncc9605_1636

7. 1-Nitro-5-Hydroxy-6-Glutathionyl-5,6-Dihydronaphthalene Glutathione-Lyase (Epoxide-Forming) (rxn04832_c), EC 2.5.1.18
   1-Nitronaphthalene-5,6-oxide + GSH <=> 1-Nitro-5-hydroxy-6-glutathionyl-5,6-dihydronaphthalene  (cytosol)
   Genes: syd:Syncc9605_1636

8. 1-Nitro-7-Hydroxy-8-Glutathionyl-7,8-Dihydronaphthalene Glutathione-Lyase (Epoxide-Forming) (rxn04830_c), EC 2.5.1.18
   1-Nitronaphthalene-7,8-oxide + GSH <=> 1-Nitro-7-hydroxy-8-glutathionyl-7,8-dihydronaphthalene  (cytosol)
   Genes: syd:Syncc9605_1636

9. 2,3-Dihydro-2-S-Glutathionyl-3-Hydroxy Bromobenzene Glutathione-Lyase (Epoxide-Forming) (rxn04873_c), EC 2.5.1.18
   Bromobenzene-2,3-oxide + GSH <=> 2,3-Dihydro-2-S-glutathionyl-3-hydroxy bromobenzene  (cytosol)
   Genes: syd:Syncc9605_1636

10. (1S)-Hydroxy-(2S)-Glutathionyl-1,2-Dihydronaphthalene Glutathione-Lyase (Epoxide-Forming) (rxn04811_c), EC 2.5.1.18
   (1S,2R)-Naphthalene epoxide + GSH <=> (1S)-Hydroxy-(2S)-glutathionyl-1,2-dihydronaphthalene  (cytosol)
   Genes: syd:Syncc9605_1636

11. S-(2,2-Dichloro-1-Hydroxy)Ethyl-Glutathione 2,2-Dichloroacetaldehyde-Lyase (Glutathione-Forming) (rxn04894_c), EC 2.5.1.18
   2,2-Dichloroacetaldehyde + GSH <=> S-(2,2-Dichloro-1-hydroxy)ethyl glutathione  (cytosol)
   Genes: syd:Syncc9605_1636

12. 4,5-Dihydro-4-Hydroxy-5-S-Glutathionyl-Benzo[A]Pyrene Glutathione-Lyase (Epoxide-Forming) (rxn04886_c), EC 2.5.1.18
   Benzo[a]pyrene-4,5-oxide + GSH <=> 4,5-Dihydro-4-hydroxy-5-S-glutathionyl-benzo[a]pyrene  (cytosol)
   Genes: syd:Syncc9605_1636

13. 2-Bromoacetaldehyde:Glutathione S-(Formylmethyl)Transferase (rxn31883_c), EC 2.5.1.18
   2-Bromoacetaldehyde + GSH <=> HBr + S-(Formylmethyl)glutathione + H+  (cytosol)
   Genes: syd:Syncc9605_1636

14. 1,2-Dibromoethane:Glutathione Ethylenetransferase (rxn32152_c), EC 2.5.1.18
   1,2-Dibromoethane + GSH <=> Glutathione episulfonium ion + H+ + 2 HBr  (cytosol)
   Genes: syd:Syncc9605_1636

15. (1R)-Glutathionyl-(2R)-Hydroxy-1,2-Dihydronaphthalene Glutathione-Lyase (Epoxide-Forming) (rxn04810_c), EC 2.5.1.18
   GSH + (1S,2R)-Naphthalene epoxide <=> (1R)-Glutathionyl-(2R)-hydroxy-1,2-dihydronaphthalene  (cytosol)
   Genes: syd:Syncc9605_1636

16. 3,4-Dihydro-3-Hydroxy-4-S-Glutathionyl Bromobenzene Glutathione-Lyase (Epoxide-Forming) (rxn04872_c), EC 2.5.1.18
   Bromobenzene-3,4-oxide + GSH <=> 3,4-Dihydro-3-hydroxy-4-S-glutathionyl bromobenzene  (cytosol)
   Genes: syd:Syncc9605_1636

17. 1-Nitro-5-Glutathionyl-6-Hydroxy-5,6-Dihydronaphthalene Glutathione-Lyase (Epoxide-Forming) (rxn04833_c), EC 2.5.1.18
   GSH + 1-Nitronaphthalene-5,6-oxide <=> 1-Nitro-5-glutathionyl-6-hydroxy-5,6-dihydronaphthalene  (cytosol)
   Genes: syd:Syncc9605_1636

18. (1R)-Hydroxy-(2R)-Glutathionyl-1,2-Dihydronaphthalene Glutathione-Lyase (Epoxide-Forming) (rxn04809_c), EC 2.5.1.18
   (1R,2S)-Naphthalene epoxide + GSH <=> (1R)-Hydroxy-(2R)-glutathionyl-1,2-dihydronaphthalene  (cytosol)
   Genes: syd:Syncc9605_1636

19. 1-Nitro-7-Glutathionyl-8-Hydroxy-7,8-Dihydronaphthalene Glutathione-Lyase (Epoxide-Forming) (rxn04831_c), EC 2.5.1.18
   GSH + 1-Nitronaphthalene-7,8-oxide <=> 1-Nitro-7-glutathionyl-8-hydroxy-7,8-dihydronaphthalene  (cytosol)
   Genes: syd:Syncc9605_1636

20. bromobenzene-3,4-oxide hydrolase (rxn04874_c), EC 3.3.2.9
   H2O + Bromobenzene-3,4-oxide <=> Bromobenzene-3,4-dihydrodiol  (cytosol)
   Genes: fal:FRAAL3740

21. (1R,2S)-naphthalene 1,2-oxide hydrolase (rxn15644_c), EC 3.3.2.9
   H2O + (1R,2S)-Naphthalene epoxide <=> trans-1,2-Dihydronaphthalene-1,2-diol  (cytosol)
   Genes: fal:FRAAL3740

22. epoxide hydrolase (rxn16247_c), EC 3.3.2.9
   H2O + 2,3-Epoxyaflatoxin B1 <=> Aflatoxin B1 diol  (cytosol)
   Genes: fal:FRAAL3740

23. microsomal epoxide hydrolase (rxn16254_c), EC 3.3.2.9
   1a,11b-Dihydro-4,9-dimethylbenz[a]anthra[3,4-b]oxirene + H2O <=> trans-3,4-Dihydro-3,4-dihydroxy-7,12-dimethylbenz[a]anthracene  (cytosol)
   Genes: fal:FRAAL3740

24. (1S,2R)-naphthalene 1,2-oxide hydrolase (rxn32737_c), EC 3.3.2.9
   H2O + (1S,2R)-Naphthalene epoxide <=> 1,2-Dihydronaphthalene-1,2-diol  (cytosol)
   Genes: fal:FRAAL3740

25. benzo[a]pyrene-7,8-oxide hydrolase (rxn15651_c), EC 3.3.2.9
   Benzo[a]pyrene-7,8-oxide + H2O <=> Benzo[a]pyrene-cis-7,8-dihydrodiol  (cytosol)
   Genes: fal:FRAAL3740

26. 7,8-dihydro-7-hydroxy-8-S-glutathionyl-benzo[a]pyrene hydrolase (rxn15652_c), EC 2.5.1.18
   Benzo[a]pyrene-cis-7,8-dihydrodiol + GSH <=> 7,8-Dihydro-7-hydroxy-8-S-glutathionyl-benzo[a]pyrene + H2O  (cytosol)
   Genes: syd:Syncc9605_1636

27. 1-nitronaphthalene-5,6-oxide hydrolase (rxn04834_c), EC 3.3.2.9
   H2O + 1-Nitronaphthalene-5,6-oxide <=> 1,2-Dihydro-5-nitro-1,2-naphthalenediol  (cytosol)
   Genes: fal:FRAAL3740

28. microsomal epoxide hydrolase (rxn16280_c), EC 3.3.2.9
   7,12-Dimethylbenz[a]anthracene 5,6-oxide + H2O <=> trans-5,6-Dihydro-5,6-dihydroxy-7,12-dimethylbenz[a]anthracene  (cytosol)
   Genes: fal:FRAAL3740

29. bromobenzene-2,3-oxide hydrolase (rxn04875_c), EC 3.3.2.9
   H2O + Bromobenzene-2,3-oxide <=> Bromobenzene-2,3-dihydrodiol  (cytosol)
   Genes: fal:FRAAL3740